Regulon: OGLUM01G04900 targets (part 2 of 8)
Species: Oryza glumaepatula
Database: PlantRegMap
Method: promoter scan with the factor's binding motif, no further support

Genes with the motif in their promoter, continued:
OGLUM04G23150, OGLUM04G02650, OGLUM05G19690, OGLUM09G14380, OGLUM04G04590, OGLUM07G19500, OGLUM02G39350, OGLUM12G14470, OGLUM12G05190, OGLUM09G14240, OGLUM10G02540, OGLUM05G15910, OGLUM07G27240, OGLUM01G35180, OGLUM08G21840, OGLUM09G19450, OGLUM01G02910, OGLUM02G00260, OGLUM11G08730, OGLUM04G13210, OGLUM04G08060, OGLUM05G13200, OGLUM12G13440, OGLUM12G18620, OGLUM10G19760,
OGLUM10G14750, OGLUM07G08170, OGLUM08G11410, OGLUM07G10840, OGLUM06G17900, OGLUM06G18320, OGLUM02G06310, OGLUM07G14220, OGLUM12G11870, OGLUM06G02190, OGLUM01G47500, EPlOGLuG00000000549, OGLUM12G06880, OGLUM09G04380, OGLUM06G26330, OGLUM08G01260, OGLUM06G01150, OGLUM01G36400, OGLUM07G24110, OGLUM02G09690, OGLUM03G36400, OGLUM08G15350, OGLUM08G11130, OGLUM08G19690, OGLUM01G26070,
OGLUM01G33340, OGLUM06G20580, OGLUM07G23520, OGLUM07G24490, OGLUM08G23880, OGLUM12G07910, EPlOGLuG00000002762, OGLUM03G36770, OGLUM10G18270, OGLUM01G45240, OGLUM01G34800, EPlOGLuG00000000739, OGLUM07G10710, OGLUM10G07600, OGLUM12G20810, OGLUM11G17030, OGLUM02G05890, OGLUM06G07850, OGLUM03G07730, OGLUM08G16050, OGLUM07G27280, OGLUM12G11580, OGLUM03G34010, OGLUM02G39580, OGLUM07G20890,
OGLUM05G05790, OGLUM12G00030, OGLUM09G05140, OGLUM03G37170, OGLUM03G00390, OGLUM01G24720, OGLUM03G06640, OGLUM03G14700, OGLUM02G36960, OGLUM02G18600, OGLUM09G20460, OGLUM12G11270, OGLUM08G19710, OGLUM06G26650, OGLUM01G13130, OGLUM07G18840, OGLUM11G02030, OGLUM01G10880, OGLUM07G21140, OGLUM03G23450, OGLUM08G18780, OGLUM06G21070, OGLUM05G22820, OGLUM01G13300, OGLUM05G23720,
OGLUM07G15590, OGLUM01G48940, OGLUM12G07920, OGLUM06G19630, OGLUM02G35410, OGLUM05G14980, OGLUM07G09660, OGLUM04G04490, OGLUM12G20260, OGLUM12G13700, OGLUM01G11350, OGLUM06G22230, OGLUM12G15020, OGLUM01G07470, OGLUM01G15390, OGLUM06G28140, OGLUM12G00410, OGLUM07G06100, OGLUM02G18170, OGLUM08G08040, OGLUM10G18180, OGLUM02G22740, OGLUM05G09110, OGLUM07G20850, OGLUM03G03380,
OGLUM03G40060, OGLUM01G40670, OGLUM01G26680, OGLUM03G38540, OGLUM11G20230, OGLUM09G17820, OGLUM09G00870, OGLUM02G05010, OGLUM04G15530, EPlOGLuG00000000237, OGLUM09G12960, OGLUM02G00920, OGLUM07G23610, OGLUM09G18680, OGLUM05G19200, OGLUM10G10740, OGLUM07G20160, OGLUM05G18790, OGLUM03G28900, OGLUM01G05760, OGLUM06G18730, OGLUM09G20670, OGLUM08G00350, OGLUM08G13360, OGLUM06G19900,
OGLUM01G46920, OGLUM01G15980, OGLUM03G13020, OGLUM09G15350, OGLUM02G33730, OGLUM10G05390, OGLUM07G15420, OGLUM08G09910, OGLUM03G36190, OGLUM02G33300, OGLUM07G17540, OGLUM06G13080, OGLUM03G05970, OGLUM12G08220, OGLUM03G25680, OGLUM01G26380, OGLUM07G13060, OGLUM02G10550, OGLUM04G23300, OGLUM02G26940, OGLUM11G17300, OGLUM10G00980, OGLUM01G05430, OGLUM04G27480, OGLUM01G48660,
OGLUM08G16130, OGLUM06G16480, EPlOGLuG00000000264, OGLUM07G21170, OGLUM09G13970, OGLUM11G08440, OGLUM08G14180, OGLUM08G08470, OGLUM04G12100, OGLUM02G30000, OGLUM03G06250, OGLUM02G24260, OGLUM04G11820, OGLUM03G23290, OGLUM11G06950, OGLUM01G40850, OGLUM05G10990, OGLUM03G07930, OGLUM04G28410, OGLUM09G17610, OGLUM11G17180, OGLUM05G02160, OGLUM06G06450, OGLUM01G03710, OGLUM07G24450,
OGLUM12G16390, OGLUM10G07790, OGLUM05G02720, OGLUM11G05340, OGLUM07G03160, OGLUM03G36580, OGLUM08G12750, OGLUM01G18310, OGLUM09G15420, OGLUM10G19020, OGLUM04G10440, OGLUM03G26920, OGLUM01G22840, OGLUM10G14550, OGLUM07G07080, OGLUM03G03790, EPlOGLuG00000000539, OGLUM08G10440, OGLUM09G14820, OGLUM05G24650, OGLUM06G27770, OGLUM09G11810, OGLUM04G12350, OGLUM07G20740, OGLUM10G02840,
OGLUM09G00120, OGLUM01G44360, OGLUM09G00040, OGLUM01G06800, OGLUM03G09210, OGLUM11G19640, OGLUM11G12140, OGLUM06G04110, OGLUM01G14230, EPlOGLuG00000000252, OGLUM02G15990, OGLUM03G41640, OGLUM11G04980, OGLUM03G28720, OGLUM09G18800, OGLUM02G01080, OGLUM02G25220, OGLUM04G21540, OGLUM03G22040, OGLUM05G13970, OGLUM05G25630, OGLUM05G27940, OGLUM01G22130, OGLUM02G32400, OGLUM01G09260,
OGLUM08G24920, OGLUM03G06100, OGLUM02G26620, OGLUM03G36700, OGLUM12G06590, OGLUM01G10350, OGLUM09G11750, OGLUM01G23980, OGLUM12G02760, OGLUM07G02800, OGLUM09G13070, OGLUM05G23920, OGLUM05G25040, OGLUM12G14360, OGLUM05G28270, OGLUM10G19170, OGLUM02G04740, OGLUM04G10760, OGLUM08G18020, OGLUM08G01340, OGLUM07G25580, OGLUM03G30180, OGLUM05G29700, OGLUM07G05140, OGLUM06G29420,
OGLUM04G07020, OGLUM10G10100, OGLUM09G14440, OGLUM12G05610, OGLUM03G26110, OGLUM03G37300, OGLUM03G09660, OGLUM09G09970, OGLUM07G13890, OGLUM05G17190, OGLUM04G02420, OGLUM09G14420, OGLUM09G17330, OGLUM01G36580, OGLUM06G22520, OGLUM05G03490, OGLUM09G09400, OGLUM09G15990, OGLUM10G08000, OGLUM03G07450, OGLUM03G33110, OGLUM01G09560, OGLUM04G14900, OGLUM02G21870, OGLUM01G21440,
OGLUM10G16660, OGLUM05G06760, OGLUM09G11820, OGLUM06G01740, OGLUM01G26450, OGLUM07G03370, OGLUM03G26040, OGLUM12G04110, OGLUM09G12120, OGLUM09G19020, OGLUM06G19220, OGLUM06G12360, OGLUM10G17080, OGLUM03G35240, OGLUM08G07800, OGLUM11G05290, OGLUM04G23380, OGLUM03G07030, OGLUM05G28580, OGLUM09G10780, OGLUM08G14720, OGLUM09G10250, OGLUM02G38710, OGLUM08G22060, OGLUM07G12550,
OGLUM07G11640, OGLUM09G04030, OGLUM05G00970, OGLUM04G05130, OGLUM09G20880, OGLUM01G40810, OGLUM02G27930, OGLUM04G12470, OGLUM04G15710, OGLUM12G03140, OGLUM01G45610, OGLUM02G38130, OGLUM09G17410, OGLUM03G40970, OGLUM12G06610, OGLUM01G44590, OGLUM06G24160, OGLUM10G07610, EPlOGLuG00000000643, OGLUM06G24010, OGLUM09G10760, OGLUM12G20090, OGLUM02G28840, OGLUM02G11380, OGLUM06G18470,
OGLUM11G13590, OGLUM06G27560, OGLUM09G00980, OGLUM03G39030, OGLUM05G17990, OGLUM07G07570, OGLUM02G27180, OGLUM10G16600, OGLUM02G36650, OGLUM08G13250, OGLUM01G08800, OGLUM04G22920, OGLUM01G41200, OGLUM08G21420, OGLUM04G21780, OGLUM08G09620, OGLUM07G16270, OGLUM02G09950, EPlOGLuG00000000258, OGLUM03G33430, OGLUM02G34050, OGLUM08G08480, OGLUM02G30590, OGLUM12G20520, OGLUM03G28050,
OGLUM08G14370, OGLUM03G08480, OGLUM04G28340, OGLUM06G02230, OGLUM07G02100, OGLUM03G35960, OGLUM11G11780, OGLUM02G19120, OGLUM03G31410, OGLUM04G23030, OGLUM01G12770, OGLUM12G06900, OGLUM02G02720, OGLUM11G14250, OGLUM04G24700, OGLUM03G31120, OGLUM01G07600, OGLUM02G25690, OGLUM12G06690, OGLUM05G19500, OGLUM03G39620, OGLUM03G17780, OGLUM04G20750, OGLUM06G08700, OGLUM12G21370,
OGLUM06G28000, OGLUM01G45600, OGLUM06G20460, OGLUM07G10360, OGLUM07G14660, OGLUM05G16560, OGLUM08G17290, OGLUM04G21050, OGLUM01G01760, OGLUM01G46090, OGLUM03G22250, OGLUM01G27040, OGLUM05G08280, OGLUM06G16080, OGLUM04G18760, OGLUM02G32240, OGLUM04G22240, OGLUM08G21770, OGLUM08G25330, OGLUM11G03110, OGLUM12G13790, OGLUM12G19280, OGLUM03G33320, OGLUM04G04910, OGLUM02G05930,
OGLUM01G03480, OGLUM11G10030, OGLUM02G20080, OGLUM05G12850, OGLUM06G18050, OGLUM02G19320, OGLUM03G36180, OGLUM07G22710, OGLUM07G14320, OGLUM03G08540, OGLUM10G18200, OGLUM02G04480, OGLUM03G31820, OGLUM09G17380, OGLUM05G13470, OGLUM02G36750, OGLUM04G14840, OGLUM08G20220, OGLUM02G25570, OGLUM05G06240, OGLUM04G18150, OGLUM02G20800, OGLUM04G07390, OGLUM09G18120, OGLUM11G03440,
OGLUM04G24520, OGLUM07G24740, OGLUM02G10680, OGLUM08G04360, OGLUM01G39120, OGLUM03G05700, OGLUM03G31870, EPlOGLuG00000002957, OGLUM08G03730, OGLUM10G15180, OGLUM08G20630, OGLUM05G10440, OGLUM03G31520, OGLUM09G13380, OGLUM01G07900, OGLUM02G37980, OGLUM07G21520, OGLUM07G02560, OGLUM01G33990, OGLUM01G21010, OGLUM03G11010, OGLUM07G21560, OGLUM05G21970, OGLUM11G18420, OGLUM11G15540,
OGLUM01G00100, OGLUM01G32150, OGLUM03G39880, OGLUM07G26880, OGLUM01G32720, OGLUM02G39290, OGLUM09G03820, OGLUM02G16470, OGLUM03G02410, OGLUM02G29600, OGLUM04G23270, OGLUM11G21630, OGLUM07G23680, OGLUM03G27680, OGLUM07G23620, OGLUM01G04930, OGLUM07G07130, OGLUM06G26250, OGLUM08G25220, OGLUM09G11130, OGLUM02G13460, OGLUM11G09560, OGLUM01G22530, OGLUM05G07170, OGLUM08G05610,
OGLUM09G11550, OGLUM04G06810, OGLUM12G01440, OGLUM01G34950, OGLUM03G41600, OGLUM04G17510, OGLUM03G34000, OGLUM07G03070, OGLUM02G19530, OGLUM03G07370, OGLUM07G24320, OGLUM02G14220, OGLUM05G12410, OGLUM04G24710, OGLUM11G18730, OGLUM05G02220, OGLUM03G06950, OGLUM02G10780, OGLUM06G21570, OGLUM02G29640, OGLUM08G01410, OGLUM02G12200, OGLUM05G21470, OGLUM11G08170, OGLUM05G11010,
OGLUM07G20190, OGLUM03G02350, OGLUM06G04800, OGLUM09G16580, OGLUM10G14860, OGLUM03G13450, OGLUM10G17070, OGLUM12G21800, OGLUM01G32240, OGLUM03G09940, OGLUM03G07420, OGLUM08G15480, OGLUM07G15070, OGLUM05G06080, OGLUM01G24130, OGLUM03G26250, OGLUM09G01060, OGLUM07G20560, OGLUM03G09120, OGLUM08G23490, OGLUM06G06550, OGLUM05G08130, OGLUM06G05090, OGLUM10G02350, OGLUM08G04530,
OGLUM04G29460, OGLUM12G04890, OGLUM08G19200, EPlOGLuG00000001046, OGLUM01G06030, OGLUM01G22610, OGLUM02G02790, OGLUM11G05300, OGLUM07G26410, OGLUM06G26640, OGLUM01G24730, OGLUM07G09600, OGLUM05G06860, OGLUM06G27820, OGLUM07G03550, OGLUM01G45270, OGLUM07G01530, OGLUM08G02320, OGLUM03G13140, OGLUM08G01040, OGLUM03G33570, OGLUM02G04440, OGLUM10G17520, OGLUM12G15070, OGLUM01G35490,
OGLUM01G24440, OGLUM05G19710, OGLUM05G25760, OGLUM10G16750, OGLUM08G06700, OGLUM09G14600, OGLUM02G06190, OGLUM09G07730, OGLUM01G33240, OGLUM11G13170, OGLUM03G36290, OGLUM02G28440, OGLUM04G02330, OGLUM01G06400, OGLUM12G20380, OGLUM02G37590, OGLUM01G30190, OGLUM09G13720, OGLUM01G17490, OGLUM03G32530, OGLUM02G37200, OGLUM05G14930, OGLUM12G16810, OGLUM06G10950, OGLUM08G06370,
OGLUM05G26850, OGLUM11G15340, OGLUM04G17680, OGLUM03G20740, OGLUM09G03750, OGLUM03G29550, OGLUM11G09750, OGLUM12G21940, OGLUM05G20950, OGLUM10G16210, OGLUM05G19890, OGLUM01G03470, OGLUM02G14350, OGLUM05G21050, OGLUM04G28560, OGLUM06G21370, OGLUM11G00290, OGLUM03G31280, OGLUM01G05580, OGLUM04G28230, OGLUM10G05790, OGLUM01G11750, OGLUM11G07660, OGLUM02G07010, OGLUM07G13580,
OGLUM08G05740, OGLUM09G05090, OGLUM11G17350, OGLUM01G44550, OGLUM10G02280, OGLUM01G24610, OGLUM01G27440, EPlOGLuG00000000290, OGLUM08G08410, OGLUM01G49380, OGLUM03G34410, OGLUM12G03050, OGLUM03G19610, OGLUM06G19850, OGLUM08G19640, OGLUM08G03580, OGLUM08G21530, OGLUM12G19540, OGLUM03G29190, OGLUM06G01670, OGLUM05G12160, OGLUM03G35150, OGLUM10G19930, OGLUM01G12590, OGLUM07G25080,
OGLUM11G18240, OGLUM06G19290, OGLUM02G11900, OGLUM05G24920, OGLUM01G42580, OGLUM01G42280, OGLUM08G00920, OGLUM09G06760, OGLUM06G10510, OGLUM01G42710, OGLUM02G36880, OGLUM02G39590, OGLUM02G04850, OGLUM08G04220, OGLUM08G04590, OGLUM06G18300, OGLUM05G11860, OGLUM03G00280, OGLUM09G07470, OGLUM05G03550, OGLUM05G24040, OGLUM01G37690, OGLUM06G14050, OGLUM05G28260, OGLUM03G28400,
OGLUM07G18110, OGLUM08G10020, OGLUM12G12620, OGLUM08G17860, OGLUM01G06140, OGLUM08G21340, OGLUM12G15670, OGLUM03G34710, OGLUM03G39470, OGLUM06G27070, OGLUM07G07170, OGLUM01G23200, OGLUM03G03480, OGLUM09G09080, OGLUM06G15250, OGLUM06G06360, OGLUM08G24240, OGLUM06G04640, OGLUM12G04650, OGLUM06G11380, OGLUM10G12810, OGLUM09G11910, EPlOGLuG00000000088, OGLUM07G21690, OGLUM11G22620,
OGLUM03G19160, OGLUM09G20060, OGLUM12G10560, OGLUM04G14100, OGLUM05G00020, OGLUM03G25430, OGLUM02G07030, OGLUM01G22970, OGLUM05G06950, OGLUM07G05960, OGLUM01G39490, OGLUM05G00990, OGLUM01G42500, OGLUM09G05620, OGLUM08G01830, OGLUM02G14820, OGLUM12G17800, OGLUM06G06230, OGLUM07G14550, OGLUM09G20070, OGLUM03G40200, OGLUM01G15600, OGLUM12G04370, OGLUM08G14700, OGLUM02G26560,
OGLUM03G08140, OGLUM08G06170, OGLUM04G22010, OGLUM07G09500, OGLUM12G09790, OGLUM10G11970, OGLUM07G16630, OGLUM06G05200, OGLUM09G13830, OGLUM07G19180, OGLUM04G24460, OGLUM06G20730, OGLUM01G23780, OGLUM08G18290, OGLUM06G20350, OGLUM01G33950, OGLUM06G07760, OGLUM06G23530, OGLUM04G12520, OGLUM11G16840, OGLUM01G14110, OGLUM02G08150, OGLUM11G14260, OGLUM12G10950, OGLUM01G02870,
OGLUM10G19780, OGLUM08G16600, OGLUM10G19490, OGLUM07G09040, OGLUM03G29760, OGLUM12G15660, OGLUM04G09950, OGLUM02G08160, OGLUM12G04460, OGLUM12G04010, OGLUM10G13950, OGLUM03G29040, OGLUM03G19690, OGLUM01G44580, OGLUM03G22510, EPlOGLuG00000001952, OGLUM03G20220, OGLUM05G03480, OGLUM06G07920, OGLUM12G20680, OGLUM08G01880, OGLUM10G14430, OGLUM01G11620, OGLUM01G19800, OGLUM01G19910,
OGLUM08G21900, OGLUM12G01020, OGLUM06G00810, OGLUM08G04860, OGLUM01G36720, OGLUM03G03560, OGLUM04G00050, OGLUM04G06700, OGLUM07G20150, OGLUM04G17080, OGLUM05G06700, OGLUM02G35690, OGLUM09G08060, OGLUM08G10760, OGLUM03G35040, OGLUM10G06610, OGLUM02G22850, OGLUM02G11010, EPlOGLuG00000000452, OGLUM01G33930, OGLUM08G00830, OGLUM06G26370, OGLUM03G31830, OGLUM02G13030, OGLUM02G31940,
OGLUM11G20860, OGLUM01G25370, OGLUM09G09000, OGLUM12G16150, OGLUM05G18100, OGLUM06G04230, OGLUM10G19810, OGLUM01G35360, OGLUM02G19180, OGLUM01G36130, OGLUM12G20070, OGLUM08G00790, OGLUM03G34540, OGLUM07G18540, OGLUM06G08250, OGLUM07G06560, OGLUM05G19940, OGLUM03G38890, OGLUM12G07270, OGLUM02G32010, OGLUM03G22110, OGLUM01G07310, OGLUM10G01930, OGLUM01G43220, OGLUM05G18970,
OGLUM11G15850, OGLUM05G06710, OGLUM05G29290, OGLUM06G26490, OGLUM02G06330, OGLUM08G02020, OGLUM07G10870, OGLUM12G05870, OGLUM12G15730, OGLUM01G44340, OGLUM01G01480, OGLUM09G17320, OGLUM01G49750, OGLUM03G25970, OGLUM07G10340, OGLUM04G24960, OGLUM08G13220, OGLUM02G26450, OGLUM03G32960, OGLUM02G34210, OGLUM10G19110, OGLUM06G18200, OGLUM11G02520, OGLUM10G19540, OGLUM02G14430,
OGLUM01G30030, OGLUM01G09480, OGLUM06G10660, OGLUM09G08500, OGLUM02G31370, OGLUM10G16170, OGLUM07G19740, EPlOGLuG00000002984, OGLUM01G21950, OGLUM06G01560, OGLUM03G08760, OGLUM12G19500, OGLUM08G23500, OGLUM06G25260, OGLUM03G07620, OGLUM08G14670, OGLUM03G39520, OGLUM08G16190, OGLUM02G34480, EPlOGLuG00000000403, OGLUM01G15360, OGLUM05G10570, OGLUM04G14760, OGLUM04G16440, OGLUM08G16220,
EPlOGLuG00000002873, OGLUM07G05730, OGLUM11G15320, OGLUM06G25730, OGLUM07G12250, OGLUM03G19210, OGLUM07G00940, OGLUM07G03960, OGLUM12G04220, OGLUM03G18170, OGLUM12G00620, OGLUM06G11680, OGLUM11G08100, OGLUM04G28710, OGLUM12G22100, OGLUM03G15620, OGLUM04G18860, OGLUM08G23730, OGLUM04G20940, OGLUM03G33280, OGLUM01G38330, OGLUM01G43130, OGLUM08G11750, OGLUM08G04060, OGLUM02G22160,
OGLUM07G14520, OGLUM03G05460, OGLUM03G41230, OGLUM04G18890, OGLUM01G09300, OGLUM06G17840, OGLUM02G28570, OGLUM02G30030, OGLUM03G06360, OGLUM02G07180, OGLUM01G05970, OGLUM02G10070, OGLUM08G09710, OGLUM01G03740, OGLUM01G06440, EPlOGLuG00000003044, OGLUM08G10190, OGLUM08G04920, OGLUM11G06590, OGLUM08G01870, OGLUM01G02230, OGLUM01G41560, OGLUM01G46980, OGLUM11G11850, OGLUM05G01010,
OGLUM06G17330, OGLUM03G19380, OGLUM06G23180, OGLUM11G16440, OGLUM07G08100, OGLUM03G23900, OGLUM03G32570, OGLUM01G04060, OGLUM04G17060, OGLUM11G02590, OGLUM01G12000, OGLUM08G01060, OGLUM10G05330, OGLUM06G10980, OGLUM03G17370, OGLUM04G22430, OGLUM10G02810, EPlOGLuG00000000725, OGLUM06G22250, OGLUM11G10910, OGLUM10G08940, OGLUM05G18320, OGLUM06G11190, OGLUM01G06550, OGLUM09G09780,
OGLUM07G24820, OGLUM11G04850, OGLUM01G10130, OGLUM08G24820, OGLUM12G11410, OGLUM06G25600, OGLUM05G03600, OGLUM01G22730, OGLUM12G05720, OGLUM10G10700, OGLUM05G22430, OGLUM07G18910, OGLUM08G00760, OGLUM01G36740, OGLUM01G49820, OGLUM09G11390, OGLUM04G14730, OGLUM07G15220, OGLUM08G03590, OGLUM01G31820, OGLUM01G42810, OGLUM02G26490, OGLUM03G18260, OGLUM03G07320, OGLUM06G10250,
OGLUM09G11800, OGLUM05G19450, OGLUM07G02720, OGLUM05G01110, OGLUM07G23590, OGLUM05G20970, OGLUM02G10060, OGLUM03G32030, OGLUM04G21430, OGLUM03G17230, OGLUM01G10060, OGLUM03G32310, OGLUM01G27830, OGLUM08G17320, OGLUM08G08790, OGLUM11G19460, OGLUM06G10670, OGLUM07G11300, OGLUM06G06510, OGLUM09G18240, OGLUM03G11140, OGLUM02G06600, OGLUM11G02750, OGLUM08G18380, OGLUM03G38220,
OGLUM10G18640, OGLUM05G01900, OGLUM01G08840, OGLUM07G17860, OGLUM03G09870, OGLUM01G25560, OGLUM07G21550, OGLUM04G03640, OGLUM09G04700, OGLUM07G20120, OGLUM12G18360, OGLUM04G22120, OGLUM07G25400, OGLUM08G15570, EPlOGLuG00000000254, OGLUM07G16030, OGLUM05G02770, OGLUM08G04800, OGLUM11G16040, OGLUM07G06840, OGLUM11G03920, OGLUM06G10030, OGLUM01G00910, OGLUM07G08440, OGLUM11G02910,
OGLUM12G10160, OGLUM06G25390, OGLUM12G03240, OGLUM09G04040, OGLUM02G05650, OGLUM06G16910, OGLUM07G19210, OGLUM11G17740, OGLUM11G10620, OGLUM02G21670, OGLUM06G00190, OGLUM04G27630, OGLUM01G26290, OGLUM06G12730, OGLUM01G43420, OGLUM09G20680, OGLUM04G11810, OGLUM07G21190, OGLUM09G05560, OGLUM06G14180, OGLUM02G16550, OGLUM03G02280, OGLUM07G26990, OGLUM08G24960, OGLUM03G03340,
OGLUM05G26300, OGLUM03G04030, OGLUM04G24950, OGLUM01G33720, OGLUM03G33490, OGLUM11G03550, OGLUM11G22060, OGLUM12G14640, OGLUM08G11450, OGLUM11G00580, OGLUM11G14990, OGLUM01G13230, OGLUM01G39190, OGLUM04G23960, OGLUM02G04110, OGLUM06G04750, OGLUM08G00520, OGLUM07G27050, OGLUM01G30700, EPlOGLuG00000000651, OGLUM03G18320, OGLUM06G04340, OGLUM02G07080, OGLUM07G20050, OGLUM01G02900,
OGLUM12G11470, OGLUM06G09480, OGLUM03G33990, OGLUM07G18590, OGLUM03G07210, OGLUM12G16510, OGLUM02G24700, OGLUM06G18940, OGLUM07G20430, OGLUM01G27230, OGLUM12G20400, OGLUM09G06930, OGLUM12G07120, OGLUM01G49370, OGLUM07G16800, OGLUM02G07370, OGLUM12G19000, OGLUM11G09280, OGLUM04G19600, OGLUM12G03210, OGLUM05G00410, OGLUM03G20650, OGLUM04G19680, OGLUM08G22140, OGLUM01G02860,
OGLUM02G01450, OGLUM02G11850, OGLUM11G04900, OGLUM05G15720, OGLUM08G11210, OGLUM01G03770, OGLUM03G40490, OGLUM04G26700, OGLUM10G02980, OGLUM09G09830, OGLUM02G06480, OGLUM03G25360, OGLUM12G02060, OGLUM03G29790, OGLUM01G06710, OGLUM12G09320, OGLUM11G22700, OGLUM03G27090, OGLUM08G02730, OGLUM05G18040, OGLUM07G20970, OGLUM06G08180, OGLUM11G03010, OGLUM01G29830, OGLUM03G03600,
OGLUM04G08870, OGLUM01G29480, OGLUM11G12110, OGLUM04G13400, OGLUM07G22480, OGLUM09G20280, OGLUM08G07780, OGLUM09G18730, OGLUM08G15690, OGLUM09G03770, OGLUM10G02360, OGLUM07G13250, OGLUM06G22110, OGLUM08G03210, OGLUM03G23120, OGLUM01G43950, OGLUM02G20770, OGLUM02G10640, OGLUM03G27060, OGLUM02G27670, OGLUM07G20220, OGLUM04G12270, OGLUM02G35190, OGLUM01G31050, OGLUM12G05670,
OGLUM09G09630, OGLUM12G08100, OGLUM02G05050, OGLUM11G04640, OGLUM10G14090, OGLUM08G01130, OGLUM05G06790, OGLUM02G20610, OGLUM02G16520, OGLUM10G18970, OGLUM11G02970, OGLUM06G17850, OGLUM04G08210, OGLUM05G16720, OGLUM03G11030, OGLUM02G33970, OGLUM02G23620, OGLUM03G04320, EPlOGLuG00000000251, OGLUM08G03970, OGLUM01G16540, OGLUM03G36650, OGLUM11G02860, OGLUM02G11720, OGLUM09G16060,
OGLUM01G02270, OGLUM12G02540, OGLUM03G31040, OGLUM07G25290, OGLUM01G19110, OGLUM05G16520, OGLUM03G37420, OGLUM06G22400, OGLUM06G19350, EPlOGLuG00000002619, OGLUM07G11410, OGLUM01G26580, OGLUM08G23510, OGLUM05G27560, OGLUM11G17640, OGLUM10G07070, OGLUM08G11700, OGLUM07G12720, OGLUM01G33540, OGLUM10G09630, OGLUM09G10230, OGLUM03G08040, OGLUM07G13620, OGLUM05G17950, OGLUM10G06980,
EPlOGLuG00000000283, OGLUM05G09270, OGLUM01G44640, OGLUM05G08970, OGLUM07G02990, OGLUM12G12260, OGLUM02G39060, OGLUM01G21090, OGLUM01G41390, OGLUM09G21140, OGLUM02G00760, OGLUM05G14570, OGLUM03G28060, OGLUM02G18110, OGLUM10G19100, OGLUM03G02840, OGLUM04G00580, OGLUM01G29000, OGLUM05G28820, OGLUM01G16360, OGLUM08G19410, OGLUM01G45830, OGLUM06G00860, OGLUM03G19410, OGLUM01G21130,
OGLUM02G09000, OGLUM07G20350, OGLUM12G15400, OGLUM05G18720, OGLUM08G00190, OGLUM04G08430, EPlOGLuG00000002914, OGLUM11G16520, OGLUM03G28090, OGLUM08G08960, OGLUM04G05750, OGLUM01G30890, OGLUM07G25670, OGLUM03G01900, OGLUM01G06180, OGLUM04G10540, OGLUM06G21170, OGLUM06G23660, OGLUM08G01090, OGLUM01G39180, OGLUM05G23180, OGLUM09G09600, OGLUM01G06380, OGLUM03G20460, OGLUM11G04990,
OGLUM09G16550, OGLUM08G22750, OGLUM03G12480, OGLUM06G07320, OGLUM11G06040, OGLUM08G03530, OGLUM02G30450, OGLUM05G20600, OGLUM07G01500, OGLUM02G00230, OGLUM12G12220, OGLUM06G07230, OGLUM08G20190, OGLUM08G11530, OGLUM03G41190, OGLUM02G15260, OGLUM10G12700, OGLUM07G24590, OGLUM06G10650, OGLUM01G30600, OGLUM01G33590, OGLUM02G34150, OGLUM06G26590, OGLUM04G17350, OGLUM06G20860,
OGLUM03G06660, OGLUM05G01860, OGLUM07G06340, OGLUM06G10940, OGLUM05G03920, OGLUM01G13980, OGLUM11G19350, OGLUM09G10350, OGLUM06G29630, OGLUM03G10840, OGLUM04G12610, OGLUM08G15220, OGLUM04G26950, OGLUM12G03910, OGLUM04G16830, OGLUM09G10940, OGLUM03G15070, OGLUM11G12420, OGLUM08G08720, EPlOGLuG00000003206, OGLUM10G12200, OGLUM06G09080, OGLUM07G24340, OGLUM01G25380, OGLUM03G30310,
OGLUM12G11210, OGLUM01G45150, OGLUM01G50250, OGLUM06G28260, OGLUM07G10370, OGLUM12G06070, OGLUM01G33870, OGLUM12G01600, OGLUM10G18170, OGLUM03G28790, OGLUM04G18250, OGLUM10G17870, OGLUM03G00050, OGLUM04G11080, OGLUM06G04080, OGLUM09G06210, OGLUM04G16090, OGLUM10G01870, OGLUM05G29190, OGLUM02G11760, OGLUM03G11360, OGLUM03G40470, OGLUM04G07810, OGLUM08G15190, OGLUM05G24270,
OGLUM02G02290, OGLUM09G05820, OGLUM02G22070, OGLUM08G03950, OGLUM06G11530, OGLUM03G29570, OGLUM03G04890, OGLUM02G23460, OGLUM05G18940, OGLUM04G04870, OGLUM05G10390, OGLUM02G31060, OGLUM05G05090, OGLUM09G01520, OGLUM10G06880, OGLUM03G03770, OGLUM08G07880, OGLUM01G48250, OGLUM04G08760, OGLUM01G19170, OGLUM01G09040, OGLUM08G16980, OGLUM03G40700, OGLUM06G03400, OGLUM08G07730,
OGLUM11G02960, OGLUM08G05790, OGLUM09G09390, OGLUM12G09930, OGLUM07G16510, OGLUM06G27650, OGLUM06G07650, OGLUM01G31490, OGLUM07G15270, OGLUM11G01120, OGLUM03G30010, OGLUM10G11870, OGLUM09G00360, OGLUM05G06720, OGLUM12G02790, OGLUM01G45640, OGLUM01G05130, OGLUM06G24660, OGLUM06G16120, OGLUM08G08850, OGLUM02G23980, OGLUM02G38030, OGLUM02G35750, OGLUM04G00090, OGLUM06G20400,
OGLUM10G01090, OGLUM04G12340, OGLUM01G36110, OGLUM02G27630, OGLUM07G12160, OGLUM03G05950, OGLUM04G26870, OGLUM07G25170, OGLUM01G37900, OGLUM03G16690, OGLUM05G27160, OGLUM01G37910, OGLUM09G19080, OGLUM10G07430, EPlOGLuG00000003328, OGLUM03G12010, OGLUM08G23210, OGLUM05G20540, OGLUM12G19380, OGLUM05G04280, OGLUM09G19490, OGLUM02G02730, OGLUM02G06510, OGLUM03G31320, OGLUM07G18990,
OGLUM01G35290, OGLUM12G07540, OGLUM11G07670, OGLUM04G10250, OGLUM09G17440, OGLUM02G08730, OGLUM01G12720, OGLUM08G18620, OGLUM01G25440, OGLUM08G06610, OGLUM02G19450, OGLUM09G15980, OGLUM09G02010, OGLUM05G03720, OGLUM02G22720, OGLUM05G15510, OGLUM07G26730, OGLUM09G13980, OGLUM01G27160, OGLUM01G20940, OGLUM05G17150, OGLUM08G17420, OGLUM04G24380, OGLUM01G11070, OGLUM05G26270,
OGLUM06G17300, OGLUM05G00860, OGLUM06G28290, OGLUM10G17000, OGLUM10G19500, OGLUM03G08960, OGLUM06G11610, OGLUM08G02670, EPlOGLuG00000000659, OGLUM03G07830, OGLUM01G45060, OGLUM03G00890, OGLUM03G03690, OGLUM08G17950, OGLUM05G23750, OGLUM07G20800, OGLUM10G08140, OGLUM04G12260, OGLUM06G26010, OGLUM02G06650, OGLUM09G18760, OGLUM10G04700, OGLUM07G02200, OGLUM07G07740, OGLUM11G14130,
OGLUM04G19330, OGLUM04G05260, OGLUM09G18330, OGLUM04G05050, EPlOGLuG00000000248, OGLUM02G14210, OGLUM03G05860, EPlOGLuG00000000031, OGLUM02G12910, OGLUM10G01820, OGLUM07G16380, OGLUM01G05220, OGLUM10G04020, OGLUM12G06060, OGLUM12G07900, OGLUM04G27430, OGLUM08G05760, OGLUM09G18880, OGLUM04G27550, OGLUM08G15420, OGLUM04G06410, OGLUM03G11540, OGLUM08G16520, OGLUM02G23810, OGLUM03G22570,
OGLUM09G00770, OGLUM06G24060, OGLUM11G21270, OGLUM08G17050, OGLUM03G31250, OGLUM02G33470, OGLUM02G04880, OGLUM07G06670, OGLUM10G18470, OGLUM03G33220, OGLUM12G08510, OGLUM02G25020, OGLUM01G38750, OGLUM06G06480, OGLUM06G20670, OGLUM08G22520, OGLUM08G08530, OGLUM02G18020, OGLUM10G02290, OGLUM09G12510, OGLUM07G05110, OGLUM07G09210, OGLUM01G31130, OGLUM03G17390, OGLUM12G04510,
OGLUM02G23060, OGLUM08G20840, OGLUM11G03810, OGLUM06G23260, OGLUM05G17490, OGLUM06G14540, OGLUM03G26810, OGLUM11G12200, OGLUM02G23010, OGLUM06G18040, OGLUM12G19770, OGLUM06G17960, OGLUM04G26800, OGLUM01G25200, OGLUM01G49660, OGLUM06G12790, OGLUM02G37970, OGLUM10G04330, OGLUM09G09440, OGLUM12G21630, OGLUM01G23440, OGLUM05G26240, OGLUM12G14630, OGLUM04G21220, OGLUM07G21840,
OGLUM10G14290, OGLUM08G14880, OGLUM02G18040, OGLUM07G09810, OGLUM03G26790, OGLUM12G11310, OGLUM01G13290, OGLUM10G04250, OGLUM02G28790, OGLUM06G00350, OGLUM05G27830, OGLUM06G06660, OGLUM03G35870, OGLUM01G47700, OGLUM05G12600, OGLUM04G09310, OGLUM09G09380, OGLUM03G24430, OGLUM06G10370, OGLUM01G40320, OGLUM01G21570, OGLUM02G29570, OGLUM04G14350, OGLUM01G43960, OGLUM08G18970,
OGLUM01G49530, OGLUM05G15070, OGLUM04G10920, OGLUM09G17220, OGLUM01G04400, OGLUM05G27720, OGLUM08G12180, OGLUM02G15210, OGLUM12G16580, OGLUM07G25590, OGLUM04G02010, OGLUM10G17670, OGLUM03G22010, OGLUM04G13500, OGLUM01G10650, OGLUM05G26350, OGLUM05G14330, OGLUM03G13170, OGLUM11G12460, OGLUM08G02860, OGLUM02G38640, OGLUM12G09010, OGLUM07G21820, OGLUM07G08230, OGLUM06G26950,
OGLUM03G03650, OGLUM07G23820, OGLUM10G06670, OGLUM04G14460, OGLUM03G22910, OGLUM01G32490, OGLUM11G10740, OGLUM08G19020, OGLUM01G26410, OGLUM11G18250, OGLUM12G18870, OGLUM05G27120, OGLUM06G24820, EPlOGLuG00000002326, OGLUM05G07280, OGLUM04G08310, OGLUM06G21130, OGLUM07G21850, OGLUM04G11910, OGLUM10G18300, OGLUM04G24740, OGLUM07G21120, OGLUM12G14050, OGLUM10G08670, OGLUM02G21210,
OGLUM08G15980, OGLUM01G39900, OGLUM03G15700, OGLUM09G05610, OGLUM08G15090, OGLUM01G38020, OGLUM02G27390, OGLUM12G00650, OGLUM05G14350, OGLUM02G28890, OGLUM10G18260, OGLUM08G15740, OGLUM04G02400, OGLUM05G12780, OGLUM02G13160, OGLUM11G12440, OGLUM02G05850, OGLUM04G29160, OGLUM08G02640, OGLUM03G29560, OGLUM05G00690, OGLUM09G15020, OGLUM06G00610, OGLUM03G12640, OGLUM07G04980,
OGLUM06G16820, OGLUM07G20810, OGLUM05G16630, OGLUM08G21920, OGLUM04G03530, OGLUM01G41410, OGLUM11G21560, OGLUM05G02540, OGLUM10G04200, OGLUM03G04300, OGLUM11G00010, OGLUM08G09280, OGLUM12G09500, OGLUM01G25390, OGLUM01G23610, OGLUM01G31750, OGLUM04G06780, OGLUM10G14450, OGLUM01G09590, OGLUM07G01730, OGLUM09G00430, OGLUM02G04690, OGLUM03G16580, OGLUM09G01840, OGLUM10G16920,
OGLUM01G01950, OGLUM11G17940, OGLUM01G04410, OGLUM07G09090, OGLUM05G12350, OGLUM09G17830, OGLUM04G07470, OGLUM11G09660, EPlOGLuG00000002443, OGLUM12G16990, OGLUM05G18130, OGLUM01G42470, OGLUM04G11370, OGLUM01G33940, OGLUM02G33520, OGLUM03G29320, OGLUM06G12290, OGLUM01G12030, OGLUM01G13350, OGLUM03G17980, OGLUM12G21750, OGLUM05G19860, OGLUM09G17090, OGLUM07G07810, EPlOGLuG00000003563,
OGLUM05G14470, OGLUM01G15010, OGLUM01G02410, OGLUM12G09820, OGLUM04G30610, OGLUM08G03350, OGLUM06G09860, OGLUM05G19820, OGLUM04G19890, OGLUM02G36740, OGLUM10G14720, OGLUM12G11560, OGLUM11G04120, OGLUM09G05680, OGLUM07G12290, OGLUM07G14410, OGLUM06G01790, OGLUM03G24980, OGLUM05G13910, OGLUM04G03320, OGLUM06G24210, OGLUM04G14910, OGLUM05G17110, OGLUM02G11420, OGLUM12G20330,
OGLUM06G23650, OGLUM01G35570, OGLUM05G17770, OGLUM03G04720, OGLUM03G30980, OGLUM06G25280, OGLUM12G20250, OGLUM12G00600, OGLUM04G11640, OGLUM01G22160, OGLUM03G08970, OGLUM03G39330, OGLUM01G39000, OGLUM11G00990, OGLUM04G20460, OGLUM11G20210, OGLUM10G08920, OGLUM06G20870, OGLUM02G06530, OGLUM02G05490, OGLUM07G22600, OGLUM03G27540, OGLUM02G14230, OGLUM12G06830, OGLUM06G00990,
OGLUM02G14070, OGLUM09G09620, OGLUM08G02310, OGLUM03G12910, OGLUM06G10610, OGLUM05G12060, OGLUM01G39030, OGLUM01G14790, OGLUM07G06480, OGLUM04G16550, OGLUM03G14430, OGLUM07G20730, OGLUM06G12200, OGLUM06G21700, OGLUM08G01520, OGLUM10G07050, OGLUM07G18350, OGLUM11G18980, OGLUM07G03500, OGLUM02G35680, OGLUM02G37290, EPlOGLuG00000000269, OGLUM02G27140, OGLUM04G07640, OGLUM03G35070,
OGLUM09G08710, OGLUM01G34380, OGLUM03G23170, OGLUM02G08090, OGLUM03G32830, OGLUM03G13510, OGLUM03G19840, OGLUM03G10770, OGLUM01G07140, OGLUM01G25030, OGLUM03G33550, OGLUM11G02190, OGLUM08G18340, OGLUM06G01980, OGLUM03G33240, OGLUM03G12670, OGLUM02G37320, OGLUM05G29640, OGLUM07G26480, OGLUM01G10530, OGLUM06G14240, OGLUM12G13110, OGLUM06G18350, OGLUM01G49260, OGLUM02G01840,
OGLUM05G01360, OGLUM09G11830, OGLUM05G03160, OGLUM02G16460, OGLUM02G07780, OGLUM11G22790, OGLUM03G35720, OGLUM02G23380, OGLUM04G07560, OGLUM12G10590, OGLUM09G02400, OGLUM04G22610, OGLUM02G26430, OGLUM02G17470, OGLUM03G28170, OGLUM12G08790, OGLUM03G41070, OGLUM10G05450, OGLUM04G00200, OGLUM10G15560, OGLUM12G22040, OGLUM10G07490, OGLUM08G07350, OGLUM06G26810, OGLUM04G06900,
OGLUM03G13460, OGLUM10G08440, OGLUM04G22490, OGLUM01G50220, OGLUM12G07650, OGLUM07G04350, OGLUM02G13790, OGLUM09G17150, OGLUM07G04630, OGLUM11G13860, EPlOGLuG00000002693, OGLUM04G29060, OGLUM02G08240, OGLUM07G02450, OGLUM06G14060, OGLUM04G21750, OGLUM09G09960, OGLUM08G18880, OGLUM02G16580, OGLUM10G11440, OGLUM06G24540, OGLUM06G13980, OGLUM12G16300, OGLUM04G07770, OGLUM09G05160
